# Ribosome - Mycosarcoma maydis
KEGG pathway uma03010
Organism: Mycosarcoma maydis (Eukaryotes > Fungi > Basidiomycetes > Ustilaginomycetes)
The steps and any description are KEGG's general ones. This genome's genes are matched to them by orthology.
Only part of this genome's gene assignments is listed here.
Class: Genetic Information Processing > Translation

Genes:
  UMAG_16229: 5S ribosomal RNA [K01981]
  UMAG_05031: ribosomal 60S subunit protein L1 [K02865]
  UMAG_10842: ribosomal 60S subunit protein L10 [K02866]
  UMAG_10408: hypothetical protein [K02876]
  UMAG_11619: ribosomal 60S subunit protein L22 [K02891]
  UMAG_03533: ribosomal 60S subunit protein L23 [K02894]
  UMAG_10625: ribosomal 60S subunit protein L24 [K02896]
  UMAG_10841: ribosomal 60S subunit protein L28 [K02900]
  UMAG_10425: hypothetical protein [K02911]
  UMAG_02773: ribosomal 60S subunit protein L34 [K02915]
  UMAG_10323: hypothetical protein [K02919]
  UMAG_11412: ribosomal 60S subunit protein L43 [K02921]
  UMAG_10701: ribosomal 60S subunit protein L37 [K02922]
  UMAG_11259: ribosomal 60S subunit protein L42 [K02929]
  UMAG_11233: ribosomal 60S subunit protein L2 [K02938]
  UMAG_11029: hypothetical protein [K02946]
  UMAG_01318: ribosomal 40S subunit protein S12 [K02951]
  UMAG_05005: hypothetical protein [K02961]
  UMAG_11411: ribosomal 40S subunit protein S24 [K02974]
  UMAG_04943: ribosomal 40S subunit protein S26 [K02976]
  UMAG_04588: putative ubiquitin-ribosomal 40S subunit protein S31 fusion protein [K02977]
  UMAG_10334: ribosomal 40S subunit protein S3 [K02985]
  UMAG_11429: hypothetical protein [K02990]
  UMAG_11603: hypothetical protein [K02998]
  UMAG_10146: putative guanine nucleotide-binding protein subunit beta [K14753]
  UMAG_11747: hypothetical protein [K15033; EC 3.1.1.29]
  UMAG_05890: hypothetical protein [K17413]
  UMAG_10372: hypothetical protein [K17425; EC 3.1.26.-]
  UMAG_03337: hypothetical protein [K17439]
